Organism: Aquitalea magnusonii. Proteins placed by automatic annotation (unreviewed entries).

Sub-pathway: dTMP from thymine
Step 1 of 2: thymidine phosphorylase (EC 2.4.2.4); pyrimidine-nucleoside phosphorylase (EC 2.4.2.2). Genes: deoA (DFR38_10497, A0A318JLZ6), deoA (DLM_3335, A0A3G9GPC9)
  thymidine + phosphate = 2-deoxy-alpha-D-ribose 1-phosphate + thymine [RHEA:16037]

Pathway: dTMP biosynthesis via salvage pathway (pyrimidine metabolism) in Aquitalea magnusonii.
